Lipopolysaccharide Biosynthesis / Recycling in Pseudomonas kuykendallii NRRL B 59562
Subsystem of EMBL GEMs Pseudomonas kuykendallii NRRL B 59562, a genome-scale metabolic model of Pseudomonas kuykendallii NRRL B 59562. It holds 32 reactions and 23 genes.
The model file names no subsystems; reactions are grouped by the subsystem or pathway that their identifiers have in BiGG, VMH, KEGG or MetaCyc, so a group may be only a fragment of its pathway.

- D-Arabinose 5-phosphate + H2O + Phosphoenolpyruvate -> 3-Deoxy-D-manno-octulosonate 8-phosphate + Phosphate in the cytosol. 3-deoxy -D-manno-octulosonic -acid 8-phosphate synthase (EC 2.5.1.55), encoded by WP_090226674.1.
- H2O + 3-Deoxy-D-manno-octulosonate 8-phosphate -> 3-Deoxy-D-manno-2-octulosonate + Phosphate in the cytosol. 3-deoxy-manno-octulosonate-8-phosphatase (EC 3.1.3.45), encoded by WP_090226455.1.
- CTP + 3-Deoxy-D-manno-2-octulosonate -> CMP-3-deoxy-D-manno-octulosonate + Diphosphate in the cytosol. 3-deoxy-manno-octulosonate cytidylyltransferase (EC 2.7.7.38), encoded by WP_090231270.1.
- CMP-3-deoxy-D-manno-octulosonate + 2,3,2'3'-Tetrakis(beta-hydroxymyristoyl)-D-glucosaminyl-1,6-beta-D-glucosamine 1,4'-bisphosphate -> CMP + H+ + KDO-lipid IV(A) in the cytosol. 3-deoxy-D-manno-octulosonic acid transferase (EC 2.4.99.12), encoded by WP_090225821.1.
- CMP-3-deoxy-D-manno-octulosonate + KDO-lipid IV(A) -> CMP + H+ + KDO(2)-lipid IV(A) in the cytosol. 3-deoxy-D-manno-octulosonic acid transferase (EC 2.4.99.13), encoded by WP_090225821.1.
- Dodecanoyl-ACP (n-C12:0ACP) + KDO(2)-lipid IV(A) -> Acyl carrier protein + KDO(2)-lipid IV(A) with laurate in the cytosol. Endotoxin Synthesis (lauroyl transferase) (EC 2.3.1.241), encoded by WP_090231615.1.
- (R)-3-Hydroxytetradecanoyl-[acyl-carrier protein] + UDP-N-acetyl-D-glucosamine <-> Acyl carrier protein + UDP-3-O-(3-hydroxytetradecanoyl)-N-acetylglucosamine in the cytosol. UDP-N-acetylglucosamine acyltransferase (EC 2.3.1.129), encoded by WP_090226660.1 or (WP_003283670.1 and WP_090226660.1).
- H2O + UDP-3-O-(3-hydroxytetradecanoyl)-N-acetylglucosamine -> Acetate + UDP-3-O-(3-hydroxytetradecanoyl)-D-glucosamine in the cytosol. UDP-3-O-acetylglucosamine deacetylase (EC 3.5.1.108), encoded by WP_090226580.1.
- (R)-3-Hydroxytetradecanoyl-[acyl-carrier protein] + UDP-3-O-(3-hydroxytetradecanoyl)-D-glucosamine -> Acyl carrier protein + H+ + UDP-2,3-bis(3-hydroxytetradecanoyl)glucosamine in the cytosol. UDP-3-O-(3-hydroxymyristoyl)glucosamine acyltransferase (EC 2.3.1.191), encoded by WP_090226654.1.
- 2,3-Bis(3-hydroxytetradecanoyl)-beta-D-glucosaminyl 1-phosphate + UDP-2,3-bis(3-hydroxytetradecanoyl)glucosamine -> H+ + Lipid A Disaccharide + UDP in the cytosol. Lipid A disaccaride synthase (EC 2.4.1.182), encoded by WP_090226662.1.
- ATP + Lipid A Disaccharide -> ADP + H+ + 2,3,2'3'-Tetrakis(beta-hydroxymyristoyl)-D-glucosaminyl-1,6-beta-D-glucosamine 1,4'-bisphosphate in the cytosol. Tetraacyldisaccharide 4'kinase (EC 2.7.1.130), encoded by WP_090231272.1.
- H2O + UDP-2,3-bis(3-hydroxytetradecanoyl)glucosamine -> 2 H+ + 2,3-Bis(3-hydroxytetradecanoyl)-beta-D-glucosaminyl 1-phosphate + UMP in the cytosol. UDP-sugar hydrolase (EC 3.6.1.54), encoded by WP_090230647.1.
- KDO(2)-lipid IV(A) with laurate + Myristoyl-ACP (n-C14:0ACP) -> Acyl carrier protein + KDO(2)-lipid (A) in the cytosol. Endotoxin Synthesis (myristoyl transferase) (EC 2.3.1.243), no gene assigned.
- ADP-L-glycero-D-manno-heptose + KDO(2)-lipid (A) -> ADP + H+ + Heptosyl-kdo2-lipidA in the cytosol. Heptosyltransferase I (LPS core synthesis) (EC 2.4), encoded by WP_090225758.1.
- ADP-L-glycero-D-manno-heptose + Heptosyl-kdo2-lipidA -> ADP + H+ + Heptosyl-heptosyl-kdo2-lipidA in the cytosol. Heptosyltransferase II (LPS core synthesis) (EC 2), encoded by WP_090225756.1.
- ATP + Heptosyl-heptosyl-kdo2-lipidA -> ADP + H+ + Phospho-heptosyl-heptosyl-kdo2-lipidA in the cytosol. LPS heptose kinase I (LPS core synthesis), encoded by WP_090225763.1.
- ADP-L-glycero-D-manno-heptose + Phospho-heptosyl-heptosyl-kdo2-lipidA -> ADP + H+ + Heptosyl-phospho-heptosyl-heptosyl-kdo2-lipidA in the cytosol. Heptosyltransferase III (LPS core synthesis), no gene assigned.
- ATP + Heptosyl-phospho-heptosyl-heptosyl-kdo2-lipidA -> ADP + H+ + Phospho-heptosyl-phospho-heptosyl-heptosyl-kdo2-lipidA in the cytosol. LPS heptose kinase II (LPS core synthesis), no gene assigned.
- CMP-3-deoxy-D-manno-octulosonate + Phospho-heptosyl-phospho-heptosyl-heptosyl-kdo2-lipidA -> CMP + H+ + Kdo-phospho-heptosyl-phospho-heptosyl-heptosyl-kdo2-lipidA in the cytosol. 3-deoxy-D-manno-octulosonic acid transferase III (LPS core biosynthesis), no gene assigned.
- DTDP-L-rhamnose + Kdo-phospho-heptosyl-phospho-heptosyl-heptosyl-kdo2-lipidA -> DTDP + H+ + Inner core oligosaccharide lipid A (E coli) in the cytosol. Rhamnosyltransferase I (LPS core biosynthesis), no gene assigned.
- Inner core oligosaccharide lipid A (E coli) + UDPglucose -> Glucosyl-inner core oligosaccharide lipid A + H+ + UDP in the cytosol. Glucosyltransferase I (LPS core synthesis), encoded by WP_090225761.1.
- Glucosyl-inner core oligosaccharide lipid A + UDPglucose -> Galactosyl-glucosyl-inner core oligosaccharide lipid A + H+ + UDP in the cytosol. Galactosyltransferase I (LPS core synthesis), no gene assigned.
- Galactosyl-glucosyl-inner core oligosaccharide lipid A + UDPglucose -> Glucosyl-galactosyl-glucosyl-inner core oligosaccharide lipid A + H+ + UDP in the cytosol. Glucosyltransferase II (LPS core synthesis), no gene assigned.
- Glucosyl-galactosyl-glucosyl-inner core oligosaccharide lipid A + UDPglucose -> Glucosyl-glucosyl-galactosyl-glucosyl-inner core oligosaccharide lipid A + H+ + UDP in the cytosol. Glucosyltransferase III (LPS core synthesis), no gene assigned.
- ADP-L-glycero-D-manno-heptose + Glucosyl-glucosyl-galactosyl-glucosyl-inner core oligosaccharide lipid A -> ADP + Core oligosaccharide lipid A + H+ in the cytosol. Heptosyltransferase IV (LPS core synthesis) (EC 2.4.1.56), no gene assigned.
- ATP [cytosol] + Core oligosaccharide lipid A [cytosol] + H2O [cytosol] -> ADP [cytosol] + H+ [cytosol] + Phosphate [cytosol] + Core oligosaccharide lipid A [periplasm]. Core oligosaccharide lipid A transport via ABC system (periplasm), encoded by WP_090224568.1 or WP_090228347.1.
- Core oligosaccharide lipid A [periplasm] -> Core oligosaccharide lipid A [extracellular space]. Core oligosaccharide lipid A transport via vector (periplasm to extracellular), no gene assigned.
- Sedoheptulose 7-phosphate -> D-Glycero-D-manno-heptose 7-phosphate in the cytosol. Sedoheptulose 7-phosphate isomerase (EC 5.3.1.28), encoded by WP_090224714.1 or WP_090226530.1 or WP_090231609.1.
- ATP + D-Glycero-D-manno-heptose 7-phosphate -> ADP + D-Glycero-D-manno-heptose 1,7-bisphosphate + H+ in the cytosol. D-glycero-D-manno-heptose 7-phosphate kinase, encoded by WP_090225809.1 or WP_090230463.1.
- D-Glycero-D-manno-heptose 1,7-bisphosphate + H2O -> D-Glycero-D-manno-heptose 1-phosphate + Phosphate in the cytosol. D-glycero-D-manno-heptose 1,7-bisphosphate phosphatase, no gene assigned.
- ATP + D-Glycero-D-manno-heptose 1-phosphate + H+ -> ADP-D-glycero-D-manno-heptose + Diphosphate in the cytosol. D-glycero-D-manno-hepose 1-phosphate adenyltransferase (EC 2.7.7.70), encoded by WP_090225809.1 or WP_090230463.1.
- ADP-D-glycero-D-manno-heptose -> ADP-L-glycero-D-manno-heptose in the cytosol. ADP-D-glycero-D-manno-heptose epimerase (EC 5.1.3.20), no gene assigned.

Genes: WP_090224568.1, WP_090228347.1, WP_090231615.1, WP_090225761.1, WP_090225809.1, WP_090230463.1, WP_090225763.1, WP_090225758.1, WP_090225756.1, WP_090231270.1, WP_090226455.1, WP_090226674.1, WP_090226662.1, WP_090225821.1, WP_090224714.1, WP_090226530.1, WP_090231609.1, WP_090231272.1, WP_090226654.1, WP_090226660.1, WP_003283670.1, WP_090226580.1, WP_090230647.1